EMBL GEMs Catalinimonas alkaloidigena DSM 25186: Transport
Organism: Catalinimonas alkaloidigena DSM 25186
56 reactions and 30 genes.
The model file names no subsystems; reactions are grouped by the subsystem or pathway that their identifiers have in BiGG, VMH, KEGG or MetaCyc, so a group may be only a fragment of its pathway.

- H+ [extracellular space] + 2-Phosphoglycolate [extracellular space] <-> 2-Phosphoglycolate [cytosol] + H+ [cytosol]. 2 Phosphoglycolate transport inout via proton symport, no gene assigned.
- L Arabinitol [extracellular space] <-> L Arabinitol [cytosol]. L arabinitol transport via passive diffusion, no gene assigned.
- Adenosine [extracellular space] + H+ [extracellular space] -> Adenosine [cytosol] + H+ [cytosol]. Adenosine transport in via proton symport, encoded by WP_089686758.1.
- L-Arabinose [extracellular space] + H+ [extracellular space] <-> L-Arabinose [cytosol] + H+ [cytosol]. L-arabinose transport via proton symport, encoded by WP_089679064.1.
- L-Asparagine [extracellular space] + H+ [extracellular space] <-> L-Asparagine [cytosol] + H+ [cytosol]. L asparagine reversible transport via proton symport, no gene assigned.
- L-Aspartate [extracellular space] + H+ [extracellular space] <-> L-Aspartate [cytosol] + H+ [cytosol]. L aspartate reversible transport via proton symport, encoded by WP_089684967.1.
- R R 2 3 Butanediol [cytosol] <-> R R 2 3 Butanediol [extracellular space]. R R  butanediol transport, no gene assigned.
- ATP [cytosol] + Cadmium [cytosol] + H2O [cytosol] -> ADP [cytosol] + H+ [cytosol] + Phosphate [cytosol] + Cadmium [extracellular space]. Cadmium transport out via ABC system (EC 3.6.3.46), encoded by WP_089688781.1.
- Cadmium [cytosol] + H+ [extracellular space] + Potassium [extracellular space] -> H+ [cytosol] + Potassium [cytosol] + Cadmium [extracellular space]. Cadminum transport out via antiport, encoded by WP_089679933.1.
- Citrate [extracellular space] + H+ [extracellular space] + Nickel [extracellular space] -> Citrate [cytosol] + H+ [cytosol] + Nickel [cytosol]. Citrate transport in via Ni complex, no gene assigned.
- Co2+ [cytosol] <-> Co2+ [extracellular space]. Cobalt (Co+2) transport via diffusion (extracellular to cytoplasm), encoded by WP_089684141.1.
- ATP [cytosol] + Cu2+ [cytosol] + H2O [cytosol] -> ADP [cytosol] + H+ [cytosol] + Phosphate [cytosol] + Cu2+ [extracellular space]. Copper export via ATPase (EC 3.6.3.4), encoded by WP_089688198.1 or WP_089688766.1.
- Cytidine [extracellular space] + H+ [extracellular space] -> Cytidine [cytosol] + H+ [cytosol]. Cytidine transport in via proton symport, encoded by WP_089686758.1.
- H+ [extracellular space] + Dextrin [extracellular space] -> H+ [cytosol] + Dextrin [cytosol]. Dextrin transport in via proton symport, no gene assigned.
- H+ [extracellular space] + D-Serine [extracellular space] <-> H+ [cytosol] + D-Serine [cytosol]. D-serine transport via proton symport, no gene assigned.
- Ethanolamine [extracellular space] + H+ [extracellular space] -> Ethanolamine [cytosol] + H+ [cytosol]. Ethanolamine transport inout via proton symport, encoded by WP_089688812.1.
- ATP [cytosol] + H2O [cytosol] + Fe2+ [extracellular space] -> ADP [cytosol] + Fe2+ [cytosol] + H+ [cytosol] + Phosphate [cytosol]. Iron (II) transport via ABC system, encoded by WP_089681359.1 or WP_089684588.1 or (WP_089684587.1 and WP_089684588.1).
- ATP [cytosol] + H2O [cytosol] + 2 Citrate [extracellular space] + Fe3+ [extracellular space] -> ADP [cytosol] + 2 Citrate [cytosol] + Fe3+ [cytosol] + H+ [cytosol] + Phosphate [cytosol]. Iron  III  dicitrate transport via ABC system, encoded by WP_089683517.1.
- D-Fructose [periplasm] + H+ [periplasm] -> D-Fructose [cytosol] + H+ [cytosol]. D-fructose transport in via proton symport (periplasm), encoded by WP_089679064.1.
- D-Galactose [extracellular space] + H+ [extracellular space] -> D-Galactose [cytosol] + H+ [cytosol]. D galactose transport in via proton symport, encoded by WP_089679064.1 or WP_089684892.1.
- D-Galacturonate [extracellular space] + H+ [extracellular space] <-> D-Galacturonate [cytosol] + H+ [cytosol]. D-galacturonate transport via proton symport, reversible, encoded by WP_089678679.1.
- H+ [extracellular space] + D Gluconate [extracellular space] -> H+ [cytosol] + D Gluconate [cytosol]. D gluconate transport via proton symport, no gene assigned.
- D-Gluconate [extracellular space] + H+ [extracellular space] <-> D-Gluconate [cytosol] + H+ [cytosol]. D-gluconate transport via proton symport, reversible, encoded by WP_089678012.1.
- D-Glucuronate [extracellular space] + H+ [extracellular space] <-> D-Glucuronate [cytosol] + H+ [cytosol]. D-glucuronate transport via proton symport, reversible, encoded by WP_089678679.1.
- ATP [cytosol] + H2O [cytosol] + Beta-1,3/1,4-glucan (Barley, n=6, Glc beta1->3,4 Glc) [extracellular space] -> ADP [cytosol] + H+ [cytosol] + Phosphate [cytosol] + Beta-1,3/1,4-glucan (Barley, n=6, Glc beta1->3,4 Glc) [cytosol]. Glucan transport via ATP transporter, no gene assigned.
- ATP [cytosol] + H2O [cytosol] + Beta-1,3/1,4-glucan (Barley, n=4, Glc beta1->3,4 Glc) [extracellular space] -> ADP [cytosol] + H+ [cytosol] + Phosphate [cytosol] + Beta-1,3/1,4-glucan (Barley, n=4, Glc beta1->3,4 Glc) [cytosol]. Glucan transport via ATP transporter, no gene assigned.
- L-Glutamate [extracellular space] + H+ [extracellular space] <-> L-Glutamate [cytosol] + H+ [cytosol]. L glutamate transport via proton symport  reversible, encoded by WP_089684967.1.
- L-Glutamate [extracellular space] + Sodium [extracellular space] -> L-Glutamate [cytosol] + Sodium [cytosol]. Na+/glutamate symport, encoded by WP_089684967.1.
- Glycine betaine [extracellular space] + H+ [extracellular space] <-> Glycine betaine [cytosol] + H+ [cytosol]. Glycine betaine transport via proton symport, reversible, no gene assigned.
- Glycerol [extracellular space] -> Glycerol [cytosol]. Glycerol transport via uniport (facilitated diffusion), encoded by WP_089685809.1.
- Carbonic acid [extracellular space] <-> Carbonic acid [cytosol]. H2CO3TP, no gene assigned.
- H+ [periplasm] + Hexadecanoate (n-C16:0) [periplasm] -> H+ [cytosol] + Hexadecanoate (n-C16:0) [cytosol]. Hexadecanoate transport via proton symport, encoded by WP_089680965.1.
- Indole 3 acetaldehyde [cytosol] <-> Indole 3 acetaldehyde [extracellular space]. Indoleacetaldehyde transport  extracellular, no gene assigned.
- H+ [extracellular space] + Myo-Inositol [extracellular space] <-> H+ [cytosol] + Myo-Inositol [cytosol]. Inositol transport in via proton symport, no gene assigned.
- Potassium [extracellular space] -> Potassium [cytosol]. Potassium transport via uniport (facilitated diffusion), encoded by WP_089686378.1.
- Phosphoenolpyruvate [cytosol] + Lactose [extracellular space] -> Pyruvate [cytosol] + Lactose-6-phosphate [cytosol]. Lactose transport via PEP:Pyr PTS, no gene assigned.
- L-Lactate [cytosol] + Sodium [cytosol] + 2 H+ [extracellular space] + L-Malate [extracellular space] -> 2 H+ [cytosol] + L-Malate [cytosol] + L-Lactate [extracellular space] + Sodium [extracellular space]. Malate HNa lactate antiporter, encoded by WP_089685811.1.
- ATP [cytosol] + H2O [cytosol] + Maltose [extracellular space] -> ADP [cytosol] + H+ [cytosol] + Maltose [cytosol] + Phosphate [cytosol]. Maltose transport via ABC system (EC 3.6.3.19), no gene assigned.
- ATP [cytosol] + H2O [cytosol] + Maltoheptaose [extracellular space] -> ADP [cytosol] + H+ [cytosol] + Maltoheptaose [cytosol] + Phosphate [cytosol]. MALTHPabc, no gene assigned.
- H+ [extracellular space] + D-Mannose 1-phosphate [extracellular space] <-> H+ [cytosol] + D-Mannose 1-phosphate [cytosol]. MAN1P transport inout via proton symport, no gene assigned.
- ATP [cytosol] + H2O [cytosol] + Mannotetraose [extracellular space] -> ADP [cytosol] + H+ [cytosol] + Phosphate [cytosol] + Mannotetraose [cytosol]. Mannotetraose transport via ABC transporter, no gene assigned.
- Magnesium [extracellular space] -> Magnesium [cytosol]. Magnesium transport in/out via permease (no H+), encoded by WP_089677788.1 or WP_089684141.1.
- H+ [extracellular space] + Mn2+ [extracellular space] -> H+ [cytosol] + Mn2+ [cytosol]. Manganese transport in via proton symport, encoded by WP_089684039.1 or WP_089686578.1.
- H+ [periplasm] + Ammonium [periplasm] -> H+ [cytosol] + Ammonium [cytosol]. Ammonia ireversible transport (periplasm), encoded by WP_089683095.1 or WP_089683715.1.
- Phthiocerol dimycocerosate A (Mtb) [cytosol] -> Phthiocerol dimycocerosate A (Mtb) [extracellular space]. Pdima translocase, no gene assigned.
- 3 Sodium [extracellular space] + Phosphate [extracellular space] -> 3 Sodium [cytosol] + Phosphate [cytosol]. Phosphate transport in/out via three Na+ symporter, encoded by WP_089681022.1.
- H+ [extracellular space] + Raffinose [extracellular space] -> H+ [cytosol] + Raffinose [cytosol]. Raffinose transport in via proton symport, no gene assigned.
- H+ [extracellular space] + Sulfate [extracellular space] -> H+ [cytosol] + Sulfate [cytosol]. Sulfate transport in via proton symport, encoded by WP_089678226.1 or WP_089683407.1.
- Sulfur [extracellular space] <-> Sulfur [cytosol]. Sulfur diffusion, spontaneous (no gene).
- H+ [extracellular space] + Thymidine [extracellular space] -> H+ [cytosol] + Thymidine [cytosol]. Thymidine transport in via proton symport, encoded by WP_089686758.1.
- Phosphoenolpyruvate [cytosol] + Trehalose [extracellular space] -> Pyruvate [cytosol] + Alpha,alpha'-Trehalose 6-phosphate [cytosol]. Trehalose transport via PEP:Pyr PTS (EC 2.7.1.69), no gene assigned.
- ATP [cytosol] + H2O [cytosol] + Xylan (4 backbone units, 1 glcur side chain) [extracellular space] -> ADP [cytosol] + H+ [cytosol] + Phosphate [cytosol] + Xylan (4 backbone units, 1 glcur side chain) [cytosol]. Oligo-xylan ABC transport, no gene assigned.
- H+ [extracellular space] + D-Xylose [extracellular space] -> H+ [cytosol] + D-Xylose [cytosol]. D-xylose transport in via proton symport, encoded by WP_089679064.1.
- Zinc [cytosol] + H+ [extracellular space] + Potassium [extracellular space] -> H+ [cytosol] + Potassium [cytosol] + Zinc [extracellular space]. Zinc transport out via antiport, encoded by WP_089679933.1.
- ATP [cytosol] + Calcium [cytosol] + H2O [cytosol] -> ADP [cytosol] + H+ [cytosol] + Phosphate [cytosol] + Calcium [extracellular space]. Calcium efflux  via ABC system (EC 3.6.3, 3.6.3.8), encoded by WP_089681054.1.
- Calcium [extracellular space] + Citrate [extracellular space] + H+ [extracellular space] -> Calcium [cytosol] + Citrate [cytosol] + H+ [cytosol]. Citrate transport in via Ca complex, encoded by WP_089685522.1.

Genes: WP_089686758.1, WP_089679064.1, WP_089684967.1, WP_089681054.1, WP_089688781.1, WP_089679933.1, WP_089685522.1, WP_089684141.1, WP_089688198.1, WP_089688766.1, WP_089688812.1, WP_089681359.1, WP_089684588.1, WP_089684587.1, WP_089683517.1, WP_089684892.1, WP_089678679.1, WP_089678012.1, WP_089685809.1, WP_089680965.1, WP_089686378.1, WP_089685811.1, WP_089677788.1, WP_089684039.1, WP_089686578.1, WP_089683095.1, WP_089683715.1, WP_089681022.1, WP_089678226.1, WP_089683407.1